A KEGG organism pathway
Organism: Pseudoalteromonas xiamenensis (Prokaryotes > Bacteria > other Gammaproteobacteria > Pseudoalteromonas)
Derived from the reference map by orthology, which does not show that the pathway is active here.

## Reactions
- Gangliotriaosylceramide-II3 sulfate => Lactosylceramide sulfate. Gangliotriaosylceramide-II3 sulfate + H2O <=> Lactosylceramide sulfate + N-Acetyl-D-galactosamine (R12963, EC 3.2.1.52). Catalysed by hexosaminidase: J5O05_07350.
- Globoside => alpha-D-Galactosyl-(1->4)-beta-D-galactosyl-(1->4)-beta-D-glucosyl-(1<->1)-ceramide. alpha-D-Galactosyl-(1->4)-beta-D-galactosyl-(1->4)-beta-D-glucosyl-(1<->1)-ceramide + N-Acetyl-D-galactosamine <=> Globoside + H2O (R04184, EC 3.2.1.52). Catalysed by hexosaminidase: J5O05_07350.
- N-Acetyl-D-galactosaminyl-(N-acetylneuraminyl)-D-galactosyl-D-glucosylceramide => GM3. N-Acetyl-D-galactosaminyl-(N-acetylneuraminyl)-D-galactosyl-D-glucosylceramide + H2O <=> GM3 + N-Acetyl-D-galactosamine (R04586, EC 3.2.1.52). Catalysed by hexosaminidase: J5O05_07350.
- GA2 => Lactosylceramide. GA2 + H2O <=> Lactosylceramide + N-Acetyl-D-galactosamine (R03492, EC 3.2.1.52). Catalysed by hexosaminidase: J5O05_07350.

The pathway described above: Sphingolipid metabolism - Pseudoalteromonas xiamenensis
KEGG pathway pxi00600
Class: Metabolism > Lipid metabolism
